A KEGG organism pathway
Organism: Meyerozyma guilliermondii (Eukaryotes > Fungi > Ascomycetes > Pichiomycetes)
Derived from the reference map by orthology, which does not show that the pathway is active here.

Reactions
Malonyl-[acp] methyl ester => 3-Ketoglutaryl-[acp] methyl ester. Malonyl-[acp] methyl ester + Malonyl-[acyl-carrier protein] <=> 3-Ketoglutaryl-[acp] methyl ester + CO2 + Acyl-carrier protein (R10115, EC 2.3.1.179). Catalysed by 3-oxoacyl-[acyl-carrier-protein] synthase II: PGUG_01824.
3-Ketoglutaryl-[acp] methyl ester => 3-Hydroxyglutaryl-[acp] methyl ester. 3-Ketoglutaryl-[acp] methyl ester + NADPH + H+ <=> 3-Hydroxyglutaryl-[acp] methyl ester + NADP+ (R10116, EC 1.1.1.100). Catalysed by 3-oxoacyl-[acyl-carrier protein] reductase: PGUG_03250.
Glutaryl-[acp] methyl ester => 3-Ketopimeloyl-[acp] methyl ester. Glutaryl-[acp] methyl ester + Malonyl-[acyl-carrier protein] <=> 3-Ketopimeloyl-[acp] methyl ester + CO2 + Acyl-carrier protein (R10119, EC 2.3.1.179). Catalysed by 3-oxoacyl-[acyl-carrier-protein] synthase II: PGUG_01824.
3-Ketopimeloyl-[acp] methyl ester => 3-Hydroxypimeloyl-[acp] methyl ester. 3-Ketopimeloyl-[acp] methyl ester + NADPH + H+ <=> 3-Hydroxypimeloyl-[acp] methyl ester + NADP+ (R10120, EC 1.1.1.100). Catalysed by 3-oxoacyl-[acyl-carrier protein] reductase: PGUG_03250.
Dethiobiotin => Biotin. Dethiobiotin + Sulfur donor + 2 S-Adenosyl-L-methionine + 2 e- + 2 H+ <=> Biotin + 2 L-Methionine + 2 5'-Deoxyadenosine (R01078, EC 2.8.1.6). Catalysed by biotin synthase: PGUG_00821.
Biotin => Biotinyl-5'-AMP. ATP + Biotin <=> Diphosphate + Biotinyl-5'-AMP (R01074, EC 6.3.4.10, 6.3.4.11, 6.3.4.15, 6.3.4.9). Catalysed by biotin---protein ligase: PGUG_01114.
Biotinyl-5'-AMP => Holo-[carboxylase]. Biotinyl-5'-AMP + Apo-[carboxylase] <=> AMP + Holo-[carboxylase] (R05145, EC 6.3.4.10, 6.3.4.11, 6.3.4.15, 6.3.4.9). Catalysed by biotin---protein ligase: PGUG_01114.

This pathway is Biotin metabolism - Meyerozyma guilliermondii.
KEGG pathway pgu00780
Class: Metabolism > Metabolism of cofactors and vitamins
